Pyruvate metabolism - Corynebacterium imitans
KEGG pathway cii00620
Organism: Corynebacterium imitans (Prokaryotes > Bacteria > Actinomycetota > Corynebacterium)
Derived from the reference map by orthology, which does not show that the pathway is active here.
Only part of this genome's gene assignments is listed here.
Class: Metabolism > Carbohydrate metabolism

Pyruvate oxidation, pyruvate => acetyl-CoA (module M00307, complete in this genome):
1. Pyruvate + Thiamin diphosphate => 2-(alpha-Hydroxyethyl)thiamine diphosphate. Pyruvate + Thiamin diphosphate <=> 2-(alpha-Hydroxyethyl)thiamine diphosphate + CO2 (R00014, EC 1.2.4.1). Catalysed by pyruvate dehydrogenase E1 component: CIMIT_08605.
2. 2-(alpha-Hydroxyethyl)thiamine diphosphate + Enzyme N6-(lipoyl)lysine <=> [Dihydrolipoyllysine-residue acetyltransferase] S-acetyldihydrolipoyllysine + Thiamin diphosphate (R03270, EC 1.2.4.1). Catalysed by pyruvate dehydrogenase E1 component: CIMIT_08605.
3. [Dihydrolipoyllysine-residue acetyltransferase] S-acetyldihydrolipoyllysine <=> Acetyl-CoA + Enzyme N6-(dihydrolipoyl)lysine. Acetyl-CoA + Enzyme N6-(dihydrolipoyl)lysine <=> CoA + [Dihydrolipoyllysine-residue acetyltransferase] S-acetyldihydrolipoyllysine (R02569, EC 2.3.1.12). Catalysed by pyruvate dehydrogenase E2 component (dihydrolipoyllysine-residue acetyltransferase): CIMIT_08370.
Alternative to steps 1-3: Pyruvate => Acetyl-CoA. Pyruvate + CoA + NAD+ <=> Acetyl-CoA + CO2 + NADH + H+ (R00209, EC 1.2.1.104). Catalysed by pyruvate dehydrogenase E1 component: CIMIT_08605; dihydrolipoyl dehydrogenase: CIMIT_01195; pyruvate dehydrogenase E2 component (dihydrolipoyllysine-residue acetyltransferase): CIMIT_08370.
4. Enzyme N6-(dihydrolipoyl)lysine <=> Enzyme N6-(lipoyl)lysine. Enzyme N6-(dihydrolipoyl)lysine + NAD+ <=> Enzyme N6-(lipoyl)lysine + NADH + H+ (R07618, EC 1.8.1.4). Catalysed by dihydrolipoyl dehydrogenase: CIMIT_01195.

Phosphate acetyltransferase-acetate kinase pathway, acetyl-CoA => acetate (module M00579, complete in this genome):
1. Acetyl-CoA <=> Acetyl phosphate. Acetyl-CoA + Orthophosphate <=> CoA + Acetyl phosphate (R00230, EC 2.3.1.8). Catalysed by phosphate acetyltransferase: CIMIT_10510.
2. Acetyl phosphate <=> Acetate. ATP + Acetate <=> ADP + Acetyl phosphate (R00315, EC 2.7.2.1). Catalysed by acetate kinase: CIMIT_10505.

CAM (Crassulacean acid metabolism), dark (module M00168, complete in this genome):
1. Phosphoenolpyruvate + CO2 => Oxaloacetate. Orthophosphate + Oxaloacetate <=> H2O + Phosphoenolpyruvate + CO2 (R00345, EC 4.1.1.31). Catalysed by phosphoenolpyruvate carboxylase: CIMIT_02405.
2. Oxaloacetate <=> (S)-Malate. (S)-Malate + NAD+ <=> Oxaloacetate + NADH + H+ (R00342, EC 1.1.1.37). Catalysed by malate dehydrogenase: CIMIT_09325.

Further reactions:
Phosphoenolpyruvate => Pyruvate. ATP + Pyruvate <=> ADP + Phosphoenolpyruvate (R00200, EC 2.7.1.40). Catalysed by pyruvate kinase: CIMIT_07905.
Acetyl phosphate => Acetate. Acetyl phosphate + H2O <=> Acetate + Orthophosphate (R00317, EC 3.6.1.7). Catalysed by acylphosphatase: CIMIT_07830.
Acetyl-CoA + Formate <=> Pyruvate. Acetyl-CoA + Formate <=> CoA + Pyruvate (R00212, EC 2.3.1.54). Catalysed by formate C-acetyltransferase: CIMIT_06245.
Acetyl-CoA => Acetoacetyl-CoA. 2 Acetyl-CoA <=> CoA + Acetoacetyl-CoA (R00238, EC 2.3.1.9). Catalysed by acetyl-CoA C-acetyltransferase: CIMIT_11080.
Pyruvate => Oxaloacetate. ATP + Pyruvate + HCO3- <=> ADP + Orthophosphate + Oxaloacetate (R00344, EC 6.4.1.1). Catalysed by pyruvate carboxylase: CIMIT_02545.
Pyruvate => Acetate. Pyruvate + Ubiquinone + H2O <=> Acetate + Ubiquinol + CO2 (R03145, EC 1.2.5.1). Catalysed by pyruvate dehydrogenase (quinone): CIMIT_10655.
Acetate <=> Acetyl-CoA. Succinyl-CoA + Acetate <=> Acetyl-CoA + Succinate (R10343, EC 2.8.3.18). Catalysed by succinyl-CoA:acetate CoA-transferase: CIMIT_09925.
Acetyl-CoA => Malonyl-CoA. ATP + Acetyl-CoA + HCO3- <=> ADP + Orthophosphate + Malonyl-CoA (R00742, EC 6.4.1.2). Catalysed by acetyl-CoA carboxylase, biotin carboxylase subunit: CIMIT_03140; acetyl-CoA/propionyl-CoA/long-chain acyl-CoA carboxylase, biotin carboxylase, biotin carboxyl carrier protein: CIMIT_02570.
Acetyl-CoA => alpha-Isopropylmalate. alpha-Isopropylmalate + CoA <=> Acetyl-CoA + 3-Methyl-2-oxobutanoic acid + H2O (R01213, EC 2.3.3.13). Catalysed by 2-isopropylmalate synthase: CIMIT_00795.
Phosphoenolpyruvate => Pyruvate. Nucleoside triphosphate + Pyruvate <=> NDP + Phosphoenolpyruvate (R02320, EC 2.7.1.40). Catalysed by pyruvate kinase: CIMIT_07905.
Oxaloacetate <=> Phosphoenolpyruvate. GTP + Oxaloacetate <=> GDP + Phosphoenolpyruvate + CO2 (R00431, EC 4.1.1.32). Catalysed by phosphoenolpyruvate carboxykinase (GTP): CIMIT_10905.
Oxaloacetate <=> Phosphoenolpyruvate. ITP + Oxaloacetate <=> IDP + Phosphoenolpyruvate + CO2 (R00726, EC 4.1.1.32). Catalysed by phosphoenolpyruvate carboxykinase (GTP): CIMIT_10905.
Oxaloacetate => Pyruvate. Oxaloacetate + 2 Sodium cation <=> Pyruvate + CO2 + 2 Sodium cation (R12212, EC 7.2.4.2). Catalysed by oxaloacetate decarboxylase (Na+ extruding) subunit alpha: CIMIT_03130.
(S)-Malate <=> Fumarate. (S)-Malate <=> Fumarate + H2O (R01082, EC 4.2.1.2). Catalysed by fumarate hydratase, class II: aspA (CIMIT_04035).
(S)-Malate <=> Oxaloacetate. (S)-Malate + FAD <=> Oxaloacetate + FADH2 (R01257, EC 1.1.5.4). Catalysed by malate dehydrogenase (quinone): CIMIT_07650.
(S)-Lactate <=> Pyruvate. (S)-Lactate + NAD+ <=> Pyruvate + NADH + H+ (R00703, EC 1.1.1.27). Catalysed by L-lactate dehydrogenase: ldh (CIMIT_04685).
Acetaldehyde <=> Acetyl-CoA. Acetaldehyde + CoA + NAD+ <=> Acetyl-CoA + NADH + H+ (R00228, EC 1.2.1.10). Catalysed by acetaldehyde dehydrogenase: CIMIT_11795.
Acetaldehyde <=> Acetate. Acetaldehyde + NADP+ + H2O <=> Acetate + NADPH + H+ (R00711, EC 1.2.1.-). Catalysed by aldehyde dehydrogenase: CIMIT_10685.
(R)-S-Lactoylglutathione => (R)-Lactate. (R)-S-Lactoylglutathione + H2O <=> Glutathione + (R)-Lactate (R01736, EC 3.1.2.6). Catalysed by hydroxyacylglutathione hydrolase: CIMIT_06940.
Methylglyoxal => Pyruvate. Methylglyoxal + NAD+ + H2O <=> Pyruvate + NADH + H+ (R00203, EC 1.2.1.22). Catalysed by lactaldehyde dehydrogenase / glycolaldehyde dehydrogenase: CIMIT_11880.
(S)-Lactaldehyde => (S)-Lactate. (S)-Lactaldehyde + NAD+ + H2O <=> (S)-Lactate + NADH + H+ (R01446, EC 1.2.1.22). Catalysed by lactaldehyde dehydrogenase / glycolaldehyde dehydrogenase: CIMIT_11880.

Modules complete in this genome:
Phosphate acetyltransferase-acetate kinase pathway, acetyl-CoA => acetate (M00579)
CAM (Crassulacean acid metabolism), dark (M00168)
Pyruvate oxidation, pyruvate => acetyl-CoA (M00307)
